Folate biosynthesis in Curtobacterium flaccumfaciens pv. flaccumfaciens BRIP 70614

Genome GCF_017909455.1 (Actinomycetota); 7 of 9 orthologous groups present.

- FolE, GTP cyclohydrolase I (COG0302; EC 3.5.4.16): JG550_RS16920 (WP_209130017.1, 203 aa)
  GTP + H2O = 7,8-dihydroneopterin 3'-triphosphate + formate + H(+)
- NIF3, GTP cyclohydrolase II (COG0327; EC 3.5.4.16): JG550_RS08380 (WP_111022917.1, 281 aa)
  GTP + H2O = 7,8-dihydroneopterin 3'-triphosphate + formate + H(+)
- FolB, Dihydroneopterin aldolase (COG1539; EC 4.1.2.25): JG550_RS00860 (WP_027467059.1, 129 aa)
  7,8-dihydroneopterin = 6-hydroxymethyl-7,8-dihydropterin + glycolaldehyde
- FolK, 7,8-dihydro-6-hydroxymethylpterin-pyrophosphokinase (COG0801; EC 2.7.6.3): JG550_RS00865 (WP_209129313.1, 184 aa)
  6-hydroxymethyl-7,8-dihydropterin + ATP = (7,8-dihydropterin-6-yl)methyl diphosphate + AMP + H(+)
- FolP, Dihydropteroate synthase (COG0294; EC 2.5.1.15): JG550_RS00855 (WP_209049172.1, 322 aa), JG550_RS16915 (WP_244993282.1, 316 aa)
  (7,8-dihydropterin-6-yl)methyl diphosphate + 4-aminobenzoate = 7,8-dihydropteroate + diphosphate
- FolC, Folylpolyglutamate synthase/Dihydrofolate synthase (COG0285; EC 6.3.2.12;EC 6.3.2.17): JG550_RS05390 (WP_209130358.1, 517 aa)
  7,8-dihydropteroate + L-glutamate + ATP = 7,8-dihydrofolate + ADP + phosphate + H(+); (6S)-5,6,7,8-tetrahydrofolyl-(gamma-L-Glu)(n) + L-glutamate + ATP = (6S)-5,6,7,8-tetrahydrofolyl-(gamma-L-Glu)(n+1) + ADP + phosphate + H(+)
- FolA, Dihydrofolate reductase (COG0262; EC 1.5.1.3): JG550_RS00745 (WP_209129332.1, 180 aa), JG550_RS05745 (WP_209130413.1, 166 aa), JG550_RS06465 (WP_209132326.1, 201 aa), JG550_RS14285 (WP_209131518.1, 182 aa)
  (6S)-5,6,7,8-tetrahydrofolate + NADP(+) = 7,8-dihydrofolate + NADPH + H(+)
Not found in this genome: FolE2 (COG1469), PhoA (COG1785)
